Organism: Actinidia chinensis
Source: MapMan bin assignment (PLAZA 5.0)

Genes assigned to this bin (3):
- Actinidia25200
- Actinidia31378
- Actinidia32352

MapMan bin: Vesicle trafficking > Golgi-ER retrograde trafficking > Coat protein I (COPI) coatomer machinery > coat protein complex > subunit epsilon
Identifier: 22.2.1.1.3
Parent bin: Vesicle trafficking > Golgi-ER retrograde trafficking > Coat protein I (COPI) coatomer machinery > coat protein complex
